Cholesterol metabolism - Mirounga angustirostris (Northern elephant seal)
KEGG pathway mano04979
Organism: Mirounga angustirostris (Northern elephant seal) (Eukaryotes > Animals > Mammals > Carnivora)
Projected from a reference pathway through KEGG orthologs, so not all of it need apply to this organism.
Only part of this genome's gene assignments is listed here.
Class: Organismal Systems > Digestive system

Interactions and regulation (reference wiring, genes placed by orthology):
Key: -> activation, -| inhibition, => induced expression, =| repressed expression, --- binding, -+- dissociation, ..> indirect effect, -/- lost interaction, ... state change.
APOC2 -> LPL
123849865 [ABCA1] --- APOA1
APOA1 -> LCAT
ANGPTL3 -| LPL
APOA1 --- 123849865 [ABCA1]
APOB --- SORT1
APOE --- LRP1
LRPAP1 -| LRP1
SORT1 --- APOB
VDAC2/VDAC3/123838555 [VDAC3] --- STAR

Genes:
123858207: cholesterol 7alpha-monooxygenase [K00489; EC 1.14.14.23]
LCAT (123855337): lecithin-cholesterol acyltransferase [K00650; EC 2.3.1.43]
LIPA (123846380): lysosomal acid lipase/cholesteryl ester hydrolase [K01052; EC 3.1.1.13]
LPL (123848000): lipoprotein lipase [K01059; EC 3.1.1.34]
APOE (123856074): apolipoprotein E [K04524]
LRP1 (123839373): low-density lipoprotein receptor-related protein 1 (alpha-2-macroglobulin receptor) [K04550]
123849865: ATP-binding cassette, subfamily A (ABC1), member 1 [K05641]
ABCG5 (123852033): ATP-binding cassette, subfamily G (WHITE), member 5 (sterolin 1) [K05683]
ABCG8 (123852032): ATP-binding cassette, subfamily G (WHITE), member 8 (sterolin 2) [K05684]
CD36 (123835636): CD36 antigen [K06259]
APOA1 (123857784): apolipoprotein A-I [K08757]
APOA2 (123845310): apolipoprotein A-II [K08758]
APOC3 (123856773): apolipoprotein C-III [K08759]
APOA4 (123856774): apolipoprotein A-IV [K08760]
PLTP (123851840): phospholipid transfer protein [K08761]
VAPB (123851923): vesicle-associated membrane protein-associated protein B [K10707]
SORT1 (123859297): sortilin [K12388]
NPC2 (123861784): Niemann-Pick C2 protein [K13443]
SCARB1 (123853150): scavenger receptor class B, member 1 [K13885]
NCEH1 (123863618): neutral cholesterol ester hydrolase 1 [K14349; EC 3.1.1.-]
APOB (123850709): apolipoprotein B [K14462]
VDAC2 (123846572): voltage-dependent anion channel protein 2 [K15040]
123838555: voltage-dependent anion channel protein 3 [K15041]
VDAC3 (123847984): voltage-dependent anion channel protein 3 [K15041]
STAR (123847946): steroidogenic acute regulatory protein, mitochondrial [K16931]
OSBPL5 (123856853): oxysterol-binding protein-related protein 5 [K20464]
LIPG (123852335): endothelial lipase [K22284; EC 3.1.1.3]
APOC2 (123855037): apolipoprotein C-II [K22287]
ANGPTL3 (123859543): angiopoietin-like 3 [K22288]
LRPAP1 (123848753): alpha-2-macroglobulin receptor-associated protein [K22290]
